Lipoprotein biosynthesis (diacylglyceryl transfer) in Altererythrobacter lutimaris

Class: Protein modification. Proteins placed by automatic annotation (unreviewed entries).

Member: phosphatidylglycerol--prolipoprotein diacylglyceryl transferase (EC 2.5.1.145). Genes: lgt (HUO12_09775, A0A850HCX8)
  L-cysteinyl-[prolipoprotein] + a 1,2-diacyl-sn-glycero-3-phospho-(1'-sn-glycerol) = an S-1,2-diacyl-sn-glyceryl-L-cysteinyl-[prolipoprotein] + sn-glycerol 1-phosphate + H(+) [RHEA:56712]
